# Nutrient uptake > metal homeostasis > iron > regulation > iron homeostasis regulator (POPEYE)

Organism: Lotus japonicus
Source: MapMan bin assignment (PLAZA 5.0)

Genes assigned to this bin (2):
- Lj4g0024645
- Lj3g0016767

Identifier: 25.4.2.1.4
Parent bin: Nutrient uptake > metal homeostasis > iron > regulation
